# Biosynthesis of various plant secondary metabolites - Microvirgula aerodenitrificans
KEGG pathway maer00999
Organism: Microvirgula aerodenitrificans (Prokaryotes > Bacteria > Betaproteobacteria > Microvirgula)
Derived from the reference map by orthology, which does not show that the pathway is active here.
Class: Metabolism > Biosynthesis of other secondary metabolites

## Reactions
* L-Methionine => S-Adenosyl-L-methionine. Orthophosphate + Diphosphate + S-Adenosyl-L-methionine <=> ATP + L-Methionine + H2O (R00177, EC 2.5.1.6). Catalysed by S-adenosylmethionine synthetase: DAI18_03715.
* 3-Dehydroshikimate => 3,5-Dehydroshikimate. 3-Dehydroshikimate + NADP+ <=> 3,5-Dehydroshikimate + NADPH + H+ (R12885, EC 1.1.1.25). Catalysed by shikimate dehydrogenase: DAI18_10130.
